Teichoic acid biosynthesis - Psychrobacter cibarius
KEGG pathway pcia00552
Organism: Psychrobacter cibarius (Prokaryotes > Bacteria > other Gammaproteobacteria > Psychrobacter)
Projected from a reference pathway through KEGG orthologs, so not all of it need apply to this organism.
Class: Metabolism > Glycan biosynthesis and metabolism

## Reactions
di-trans,poly-cis-Undecaprenyl diphosphate => di-trans,poly-cis-Undecaprenyl phosphate. di-trans,poly-cis-Undecaprenyl diphosphate + H2O <=> di-trans,poly-cis-Undecaprenyl phosphate + Orthophosphate (R05627, EC 3.6.1.27). Catalysed by undecaprenyl-diphosphatase: Q6344_11755.
